One subsystem of EMBL GEMs Dethiosulfovibrio salsuginis USBA 82, a genome-scale metabolic model of Dethiosulfovibrio salsuginis USBA 82: 3 reactions and 2 genes.
The model file names no subsystems; reactions are grouped by the subsystem or pathway that their identifiers have in BiGG, VMH, KEGG or MetaCyc, so a group may be only a fragment of its pathway.

1. Nicotinate-mononucleotide adenylyltransferase, EC 6.3.5.1
   ATP + Deamino-NAD+ + L-Glutamine + H2O -> AMP + L-Glutamate + H+ + NAD+ + Diphosphate  (cytosol)
   Genes: WP_085543372.1

2. Nicotinamide ribonucleotide phosphohydrolase, EC 3.1.3.5
   H2O + NMN -> Phosphate + N Ribosylnicotinamide C11H15N2O5  (cytosol)

3. Purine nucleoside phosphorylase, EC 2.4.2.1
   Phosphate + N Ribosylnicotinamide C11H15N2O5 <-> H+ + Nicotinamide + Alpha-D-Ribose 1-phosphate  (cytosol)
   Genes: WP_085543345.1

Subsystem: NAD Metabolism